L-kynurenine degradation in Hymenobacter chitinivorans DSM 11115

Class: Amino-acid degradation. Proteins placed by automatic annotation (unreviewed entries).

Sub-pathway: L-alanine and anthranilate from L-kynurenine
Step 1 of 1: kynureninase (EC 3.7.1.3). Genes: kynU (CLV45_4196, A0A2M9AS23)
  3-hydroxy-L-kynurenine + H2O = 3-hydroxyanthranilate + L-alanine + H(+) [RHEA:25143]
  L-kynurenine + H2O = anthranilate + L-alanine + H(+) [RHEA:16813]
